AMP biosynthesis via salvage pathway in Sinobacterium caligoides

Class: Purine metabolism. Proteins placed by automatic annotation (unreviewed entries).

Sub-pathway: AMP from ADP
Step 1 of 1: adenylate kinase (EC 2.7.4.3). Genes: adk (EDC56_0220, A0A3N2DY43)
  AMP + ATP = 2 ADP [RHEA:12973]
